One subsystem of EMBL GEMs Oligotropha carboxidovorans OM5, a genome-scale metabolic model of Oligotropha carboxidovorans OM5: 16 reactions and 8 genes.
The model file names no subsystems; reactions are grouped by the subsystem or pathway that their identifiers have in BiGG, VMH, KEGG or MetaCyc, so a group may be only a fragment of its pathway.

- L-Lysine + O2 => CO2 + H+ + H2O + 5-Aminopentanamide in the cytosol. Lysine oxygenase (EC 1.13.12.2), no gene assigned.
- H2O + 5-Aminopentanamide => 5-Aminopentanoate + Ammonia in the cytosol. APENTAMAH (EC 3.5.1.30), no gene assigned.
- 2-Oxoglutarate + 5-Aminopentanoate <=> L-Glutamate + 5-Oxopentanoate in the cytosol. 5-aminopentanoate:2-oxoglutarate aminotransferase (EC 2.6.1.48), no gene assigned.
- L-Glutamate + 2 Oxoadipate <=> 2-Oxoglutarate + L 2 Aminoadipate in the cytosol. 2 aminoadipate transaminase (EC 2.6.1.39), no gene assigned.
- H2O + NAD+ + 5-Oxopentanoate => 2 H+ + NADH + Glutarate in the cytosol. Glutarate-semialdehyde:NAD+ oxidoreductase (EC 1.2.1.20), encoded by WP_012562483.1 or WP_012564204.1.
- ATP + CoA + Glutarate => ADP + Phosphate + Glutaryl-CoA in the cytosol. Glutaryl-CoA synthetase (EC 6.2.1.6), encoded by WP_012563693.1.
- FAD + H+ + Glutaryl-CoA => Crotonoyl-CoA + CO2 + FADH2 in the cytosol. Glutaryl-CoA dehydrogenase (citosol) (EC 1.3.99.7), encoded by WP_012563213.1 or WP_012564055.1.
- L-Lysine <=> D-Lysine in the cytosol. Lysine racemase (EC 5.1.1.9), no gene assigned.
- Pyruvate + D-Lysine <=> D-Alanine + 6-Amino-2-oxohexanoate in the cytosol. D Lysinepyruvate aminotransferase, no gene assigned.
- 6-Amino-2-oxohexanoate <=> H2O + Delta1-Piperideine-2-carboxylate in the cytosol. PPD2CSPp spontaneous cyclization reaction, no gene assigned.
- H+ + NADPH + Delta1-Piperideine-2-carboxylate => NADP+ + L-Pipecolate in the cytosol. L PipecolateNADP 2 oxidoreductase (EC 1.5.1.21), encoded by WP_012564676.1.
- O2 + L-Pipecolate => H+ + Hydrogen peroxide + 2,3,4,5-Tetrahydropyridine-2-carboxylate in the cytosol. L Pipecolateoxygen 1 6 oxidoreductase (EC 1.5.3.7), no gene assigned.
- H+ + H2O + 2,3,4,5-Tetrahydropyridine-2-carboxylate <=> L 2 Aminoadipate 6 semialdehyde in the cytosol. AAPSAS (EC 1.2.1.31, 1.4.1.18), no gene assigned.
- H2O + NAD+ + L 2 Aminoadipate 6 semialdehyde => 2 H+ + NADH + L 2 Aminoadipate in the cytosol. L-aminoadipate-semialdehyde dehydrogenase (NADH) (EC 1.2.1.31), no gene assigned.
- H+ + 2 Oxoadipate + Lipoamide => CO2 + S-Glutaryldihydrolipoamide in the cytosol. 2 Oxoadipatelipoamde 2 oxidoreductase decarboxylating and acceptor succinylating (EC 1.2.4.2), encoded by WP_012561758.1.
- CoA + S-Glutaryldihydrolipoamide => Dihydrolipoamide + Glutaryl-CoA in the cytosol. Glutaryl CoAdihydrolipoamide S succinyltransferase (EC 2.3.1.61), encoded by WP_012561757.1.

Subsystem: Lysine metabolism